Organism: Callipepla squamata. Proteins placed by automatic annotation (unreviewed entries).

Sub-pathway: UDP-alpha-D-glucuronate from UDP-alpha-D-glucose
Step 1 of 1: UDP-glucose 6-dehydrogenase (EC 1.1.1.22). Genes: ASZ78_005601 (A0A226NJQ7)
  UDP-alpha-D-glucose + 2 NAD(+) + H2O = UDP-alpha-D-glucuronate + 2 NADH + 3 H(+) [RHEA:23596]

Pathway: UDP-alpha-D-glucuronate biosynthesis (nucleotide-sugar biosynthesis) in Callipepla squamata.
